One subsystem of EMBL GEMs Andreprevotia chitinilytica DSM 18519, a genome-scale metabolic model of Andreprevotia chitinilytica DSM 18519: 27 reactions and 21 genes.
The model file names no subsystems; reactions are grouped by the subsystem or pathway that their identifiers have in BiGG, VMH, KEGG or MetaCyc, so a group may be only a fragment of its pathway.

- H2O + Two disacharide linked murein units, pentapeptide crosslinked tetrapeptide (A2pm->D-ala) (middle of chain) => Two linked disacharide pentapeptide and tetrapeptide murein units (uncrosslinked, middle of chain) in the periplasm. Murein D,D-endopeptidase (murein5px4p) (periplasm), encoded by WP_051711194.1 or WP_084186845.1.
- H2O + Three disacharide linked murein units (tetrapeptide crosslinked tetrapeptide (A2pm->D-ala) & tetrapeptide corsslinked tetrapeptide (A2pm->D-ala)) (middle of chain) => Three disacharide linked murein units (tetrapeptide crosslinked tetrapeptide (A2pm->D-ala), one uncrosslinked tetrapaptide) (middle of chain) in the periplasm. Murein D,D-endopeptidase (murein4px4px4p) (periplasm), encoded by WP_051711194.1 or WP_084186845.1.
- Three disacharide linked murein units (tetrapeptide crosslinked tetrapeptide (A2pm->D-ala), one uncrosslinked tetrapaptide) (middle of chain) => N-Acetyl-D-glucosamine(anhydrous)N-Acetylmuramyl-tetrapeptide + Two disacharide linked murein units, tetrapeptide corsslinked tetrapeptide (A2pm->D-ala) (middle of chain) in the periplasm. Murein lytic transglycosylase (murein4px4p4p) (periplasm), encoded by WP_035056743.1 or WP_051710265.1 or WP_051710657.1 or WP_051710697.1 or WP_051711324.1 or WP_084187423.1.
- N-Acetyl-D-glucosamine(anhydrous)N-Acetylmuramyl-tetrapeptide + H2O => L-alanine-D-glutamate-meso-2,6-diaminoheptanedioate-D-alanine + N-Acetyl-D-glucosamine(anhydrous)N-Acetylmuramic acid in the periplasm. N-Acetyl-D-glucosamine(anhydrous)N-Acetylmuramyl-tetrapeptide amidase (periplasm), encoded by WP_035058897.1 or WP_035059954.1.
- ATP [cytosol] + H2O [cytosol] + L-alanine-D-glutamate-meso-2,6-diaminoheptanedioate-D-alanine [periplasm] => L-alanine-D-glutamate-meso-2,6-diaminoheptanedioate-D-alanine [cytosol] + ADP [cytosol] + H+ [cytosol] + Phosphate [cytosol]. Tetrapeptide (LalaDgluMdapDala) transport via ABC system (periplasm), no gene assigned.
- L-alanine-D-glutamate-meso-2,6-diaminoheptanedioate-D-alanine + ATP + UDP-N-acetylmuramate => ADP + H+ + Phosphate + UDP-N-acetylmuramoyl-L-alanyl-D-gamma-glutamyl-meso-2,6-diaminopimelate-D-alanine in the cytosol. UDP-N-acetylmuramate:L-alanyl-gamma-D-glutamyl-meso-diaminopimelate-D-alanine ligase, encoded by WP_035058786.1.
- H2O + UDP-N-acetylmuramoyl-L-alanyl-D-gamma-glutamyl-meso-2,6-diaminopimelate-D-alanine => D-Alanine + UDP-N-acetylmuramoyl-L-alanyl-D-gamma-glutamyl-meso-2,6-diaminopimelate in the cytosol. UDP-N-acetylmuramoyl-L-alanyl-D-gamma-glutamyl-meso-2,6-diaminopimelate-D-alanine L,D-carboxypeptidase, no gene assigned.
- N-Acetyl-D-glucosamine(anhydrous)N-Acetylmuramic acid [periplasm] + H+ [periplasm] => N-Acetyl-D-glucosamine(anhydrous)N-Acetylmuramic acid [cytosol] + H+ [cytosol]. GlcNAc-anhMurNAc transport in via proton symport (periplasm), encoded by WP_051710475.1.
- N-Acetyl-D-glucosamine(anhydrous)N-Acetylmuramic acid + H2O => N-Acetyl-D-glucosamine + 1,6-anhydrous-N-Acetylmuramate in the cytosol. N-Acetyl-D-glucosamine(anhydrous)N-Acetylmuramyl beta -1,4-N-acetylglucosaminidase, encoded by WP_051710771.1.
- N-Acetyl-D-glucosamine + ATP => N-Acetyl-D-glucosamine 6-phosphate + ADP + H+ in the cytosol. N-acetylglucosamine kinase (EC 2.7.1.59), no gene assigned.
- 1,6-anhydrous-N-Acetylmuramate + ATP + H2O => N-acetylmuramate 6-phosphate + ADP + H+ in the cytosol. 1,6-anhydrous-N-Acetylmuramate kinase, encoded by WP_035054154.1.
- N-Acetyl-D-glucosamine(anhydrous)N-Acetylmuramyl-tetrapeptide [periplasm] + H+ [periplasm] => N-Acetyl-D-glucosamine(anhydrous)N-Acetylmuramyl-tetrapeptide [cytosol] + H+ [cytosol]. GlcNAc-anhMurNAc tetrapeptide transport in via proton symport (periplasm), encoded by WP_051710475.1.
- N-Acetyl-D-glucosamine(anhydrous)N-Acetylmuramyl-tetrapeptide + H2O => L-alanine-D-glutamate-meso-2,6-diaminoheptanedioate-D-alanine + N-Acetyl-D-glucosamine(anhydrous)N-Acetylmuramic acid in the cytosol. N-Acetyl-D-glucosamine(anhydrous)N-Acetylmuramyl-tetrapeptide amidase, encoded by WP_035058897.1 or WP_051710665.1.
- N-Acetyl-D-glucosamine(anhydrous)N-Acetylmuramyl-tetrapeptide + H2O => N-Acetyl-D-glucosamine + 1,6-anhydrous-N-Acetylmuramyl-tetrapeptide in the cytosol. N-Acetyl-D-glucosamine(anhydrous)N-Acetylmuramyl-tetrapeptide beta -1,4-N-acetylglucosaminidase, encoded by WP_051710771.1.
- 1,6-anhydrous-N-Acetylmuramyl-tetrapeptide + H2O => L-alanine-D-glutamate-meso-2,6-diaminoheptanedioate-D-alanine + 1,6-anhydrous-N-Acetylmuramate in the cytosol. Anhydrous-N-Acetylmuramyl-tetrapeptide amidase, encoded by WP_035058897.1 or WP_051710665.1.
- H2O + Two disacharide linked murein units, tetrapeptide corsslinked tetrapeptide (A2pm->D-ala) (middle of chain) => Two linked disacharide tetrapeptide murein units (uncrosslinked, middle of chain) in the periplasm. Murein D,D-endopeptidase (murein4px4p) (periplasm), encoded by WP_051711194.1 or WP_084186845.1.
- Two linked disacharide tetrapeptide murein units (uncrosslinked, middle of chain) => 2 N-Acetyl-D-glucosamine(anhydrous)N-Acetylmuramyl-tetrapeptide in the periplasm. Murein lytic transglycosylase (murein4p4p) (periplasm), encoded by WP_035056743.1 or WP_051710265.1 or WP_051710657.1 or WP_051710697.1 or WP_051711324.1 or WP_084187423.1.
- H2O + Two disacharide linked murein units, pentapeptide corsslinked tripeptide (A2pm->A2pm) (middle of chain) => Two linked disacharide pentapeptide and tripeptide murein units (uncrosslinked, middle of chain) in the periplasm. Murein L,D-endopeptidase (murein5px3p) (periplasm), encoded by WP_035054528.1 or WP_035054681.1 or WP_035057455.1 or WP_051710424.1 or WP_051711339.1 or WP_084186837.1.
- Two linked disacharide tetrapeptide and tripeptide murein units (uncrosslinked, middle of chain) => N-Acetyl-D-glucosamine(anhydrous)N-Acetylmuramyl-tripeptide + N-Acetyl-D-glucosamine(anhydrous)N-Acetylmuramyl-tetrapeptide in the periplasm. Murein lytic transglycosylase (murein4p3p) (periplasm), encoded by WP_035056743.1 or WP_051710265.1 or WP_051710657.1 or WP_051710697.1 or WP_051711324.1 or WP_084187423.1.
- N-Acetyl-D-glucosamine(anhydrous)N-Acetylmuramyl-tripeptide + H2O => L-alanine-D-glutamate-meso-2,6-diaminoheptanedioate + N-Acetyl-D-glucosamine(anhydrous)N-Acetylmuramic acid in the periplasm. N-Acetyl-D-glucosamine(anhydrous)N-Acetylmuramyl-tripeptide amidase (periplasm), encoded by WP_035058897.1 or WP_035059954.1.
- ATP [cytosol] + H2O [cytosol] + L-alanine-D-glutamate-meso-2,6-diaminoheptanedioate [periplasm] => L-alanine-D-glutamate-meso-2,6-diaminoheptanedioate [cytosol] + ADP [cytosol] + H+ [cytosol] + Phosphate [cytosol]. Tripeptide (LalaDgluMdap) transport via ABC system (periplasm), no gene assigned.
- L-alanine-D-glutamate-meso-2,6-diaminoheptanedioate + ATP + UDP-N-acetylmuramate => ADP + H+ + Phosphate + UDP-N-acetylmuramoyl-L-alanyl-D-gamma-glutamyl-meso-2,6-diaminopimelate in the cytosol. UDP-N-acetylmuramate:L-alanyl-gamma-D-glutamyl-meso-diaminopimelate ligase, encoded by WP_035058786.1.
- N-Acetyl-D-glucosamine(anhydrous)N-Acetylmuramyl-tripeptide [periplasm] + H+ [periplasm] => N-Acetyl-D-glucosamine(anhydrous)N-Acetylmuramyl-tripeptide [cytosol] + H+ [cytosol]. GlcNAc-anhMurNAc tripeptide transport in via proton symport (periplasm), encoded by WP_051710475.1.
- N-Acetyl-D-glucosamine(anhydrous)N-Acetylmuramyl-tripeptide + H2O => L-alanine-D-glutamate-meso-2,6-diaminoheptanedioate + N-Acetyl-D-glucosamine(anhydrous)N-Acetylmuramic acid in the cytosol. N-Acetyl-D-glucosamine(anhydrous)N-Acetylmuramyl-tripeptide amidase, encoded by WP_035058897.1 or WP_051710665.1.
- N-Acetyl-D-glucosamine(anhydrous)N-Acetylmuramyl-tripeptide + H2O => N-Acetyl-D-glucosamine + 1,6-anhydrous-N-Acetylmuramyl-tripeptide in the cytosol. N-Acetyl-D-glucosamine(anhydrous)N-Acetylmuramyl-tripeptide beta -1,4-N-acetylglucosaminidase, encoded by WP_051710771.1.
- 1,6-anhydrous-N-Acetylmuramyl-tripeptide + H2O => L-alanine-D-glutamate-meso-2,6-diaminoheptanedioate + 1,6-anhydrous-N-Acetylmuramate in the cytosol. Anhydrous-N-Acetylmuramyl-tripeptide amidase, encoded by WP_035058897.1 or WP_051710665.1.
- Two linked disacharide tripeptide murein units (uncrosslinked, middle of chain) => 2 N-Acetyl-D-glucosamine(anhydrous)N-Acetylmuramyl-tripeptide in the periplasm. Murein lytic transglycosylase (murein3p3p) (periplasm), encoded by WP_035056743.1 or WP_051710265.1 or WP_051710657.1 or WP_051710697.1 or WP_051711324.1 or WP_084187423.1.

Subsystem: Murein Recycling